L-proline biosynthesis in Trypanosoma brucei brucei TREU927

Class: Amino-acid biosynthesis. Proteins placed by automatic annotation (unreviewed entries).

Sub-pathway: L-proline from L-glutamate 5-semialdehyde
Step 1 of 1: pyrroline-5-carboxylate reductase (EC 1.5.1.2). Genes: Tb07.22O10.470 (Q57XN0)
  L-proline + NADP(+) = (S)-1-pyrroline-5-carboxylate + NADPH + 2 H(+) [RHEA:14109]
  L-proline + NAD(+) = (S)-1-pyrroline-5-carboxylate + NADH + 2 H(+) [RHEA:14105]
